EMBL GEMs Thiothrix nivea DSM 5205: Transport, Outer Membrane
Organism: Thiothrix nivea DSM 5205
23 reactions and 9 genes.
The model file names no subsystems; reactions are grouped by the subsystem or pathway that their identifiers have in BiGG, VMH, KEGG or MetaCyc, so a group may be only a fragment of its pathway.

reaction | equation | compartment | EC | gene rule | PMID
3MBtex: 3-methylbutanoic acid transport via diffusion (extracellular to periplasm) | 3-Methylbutanoic acid [extracellular space] ⇌ 3-Methylbutanoic acid [periplasm] | several | - | WP_081485777.1 or WP_081485911.1 | -
ADNtex: Adenosine transport via diffusion (extracellular to periplasm) | Adenosine [extracellular space] ⇌ Adenosine [periplasm] | several | - | - | -
CATECHOLtex: Catechol transport via diffusion  extracellular to periplasm | Catechol [extracellular space] ⇌ Catechol [periplasm] | several | - | - | -
CHOLS_ex: CHOLS LPAREN ex RPAREN | Choline sulfate [extracellular space] ⇌ Choline sulfate [periplasm] | several | - | WP_002707213.1 | -
DDCAtexi: Fatty acid (dodecanoate) transport via facilitated irreversible diffusion (extracellular to periplasm) | Dodecanoate (n-C12:0) [extracellular space] → Dodecanoate (n-C12:0) [periplasm] | several | - | WP_002709001.1 | -
FEENTERtonex: Fe-enterobactin transport via ton system (extracellular) | Fe-enterobactin [extracellular space] + H+ [periplasm] → H+ [cytosol] + Fe-enterobactin [periplasm] | several | - | - | -
GUAtex: Guanine transport via diffusion (extracellular to periplasm) | Guanine [extracellular space] ⇌ Guanine [periplasm] | several | - | WP_081485777.1 or WP_081485911.1 | -
HDCAtexi: Hexadecanoate transport via facilitated irreversible diffusion (extracellular to periplasm) | Hexadecanoate (n-C16:0) [extracellular space] → Hexadecanoate (n-C16:0) [periplasm] | several | - | WP_002709001.1 | -
HDCEAtexi: Hexadecenoate transport via facilitated irreversible diffusion (extracellular to periplasm) | Hexadecenoate (n-C16:1) [extracellular space] → Hexadecenoate (n-C16:1) [periplasm] | several | - | WP_002709001.1 | -
HPAtex: 4-hydroxyphenylacetate transport via diffusion (extracellular to periplasm) | 4-Hydroxyphenylacetate [extracellular space] ⇌ 4-Hydroxyphenylacetate [periplasm] | several | - | WP_002709527.1 | -
K2L4Atex: KDO(2)-lipid IV A transport via vector (periplasm to extracellular) | KDO(2)-lipid IV(A) [periplasm] → KDO(2)-lipid IV(A) [extracellular space] | several | - | - | -
OCDCAtexi: Octadecanoate transport via facilitated irreversible diffusion (extracellular to periplasm) | Octadecanoate (n-C18:0) [extracellular space] → Octadecanoate (n-C18:0) [periplasm] | several | - | WP_002709001.1 | -
OCDCEAtexi: Octadecenoate (n-C18:1) transport via facilitated irreversible diffusion (extracellular to periplasm) | Octadecenoate (n-C18:1) [extracellular space] → Octadecenoate (n-C18:1) [periplasm] | several | - | WP_002709001.1 | -
PPOHtex: Propanol transport via diffusion (extracellular to periplasm) | 1-Propanol [extracellular space] ⇌ 1-Propanol [periplasm] | several | - | WP_081485777.1 or WP_081485911.1 | -
SALCHS4FEtonex: Salmochelin S4 Fe III transport via ton system extracellular | H+ [periplasm] + Salmochelin-S4-Fe-III [extracellular space] → H+ [cytosol] + Salmochelin-S4-Fe-III [periplasm] | several | - | - | -
TOLtex: Toluene  outer membrane porin transport | Toluene [extracellular space] ⇌ Toluene [periplasm] | several | - | WP_081485777.1 or WP_081485911.1 | -
TTDCAtexi: Tetradecanoate transport via facilitated irreversible diffusion (extracellular to periplasm) | Tetradecanoate (n-C14:0) [extracellular space] → Tetradecanoate (n-C14:0) [periplasm] | several | - | WP_002709001.1 | -
TTDCEAtexi: Tetradecenoate transport via facilitated irreversible diffusion (extracellular to periplasm) | Tetradecenoate (n-C14:1) [extracellular space] → Tetradecenoate (n-C14:1) [periplasm] | several | - | WP_002709001.1 | -
URItex: Uridine transport via diffusion (extracellular to periplasm) | Uridine [extracellular space] ⇌ Uridine [periplasm] | several | - | - | -
NOVBCNtex: Novobiocin transport via diffusion (extracellular to periplasm) | Novobiocin [extracellular space] ⇌ Novobiocin [periplasm] | several | - | none (spontaneous) | -
NOVBCNtpp: Novobiocin transport via TolC system | H+ [periplasm] + Novobiocin [periplasm] → H+ [cytosol] + Novobiocin [extracellular space] | several | - | (WP_002707022.1 and WP_002707062.1 and WP_002708602.1) or (WP_002707062.1 and WP_002708602.1 and WP_002710574.1) | -
RFAMPtex: Rifampin transport via diffusion (extracellular to periplasm) | Rifampin [extracellular space] ⇌ Rifampin [periplasm] | several | - | none (spontaneous) | -
RFAMPtpp: Rifampin transport via TolC system | H+ [periplasm] + Rifampin [periplasm] → H+ [cytosol] + Rifampin [extracellular space] | several | - | (WP_002707022.1 and WP_002707062.1 and WP_002708602.1) or (WP_002707062.1 and WP_002708602.1 and WP_002710574.1) | -

Genes: WP_081485777.1, WP_081485911.1, WP_002707213.1, WP_002709001.1, WP_002709527.1, WP_002707022.1, WP_002707062.1, WP_002708602.1, WP_002710574.1